Type III secretion system in Demequina sediminis NBRC 112286

Genome GCF_030296675.1 (Actinomycetota); 1 of 37 orthologous groups present.

- MltE, Lytic murein transglycosylase or regulatory protein (may contain LysM/invasin domain), includes type III secretion system proteins IagB/IpgF/YsaH (COG0741): QUE44_RS03055 (WP_286215794.1, 420 aa)
Not found in this genome: FlgN (COG3418), LcrH (COG6021), LcrQ (COG6030), SctA (COG6009), SctB (COG6010), SctD (COG6011), SctE (COG5613), SctF (COG6012), SctG (COG3126), SctI (COG6013), SctJ (COG4669), SctK (COG6014), SctL (COG1317), SctN (COG1157), SctO (COG6015), SctP (COG6016), SctQ (COG1886), SctR (COG4790), SctS (COG4794), SctT (COG4791), SctU (COG4792), SctV (COG4789), SctW (COG6017), SycN (COG6023), TyeA (COG6024), YlqH (COG2257), YopE (COG6025), YopH (COG5599), YopM (COG4886), YopP (COG6026), YopR (COG6028), YopT (COG6029), YscB (COG6020), YscE (COG6019), YscG (COG6018), YscX (COG6022)
